Set: KEGG_2-OXOISOVALERATE_DEHYDROGENASE_E2_COMPONENT_(DIHYDROLIPOYL_TRANSACYLASE)
Species: Populus trichocarpa
Database: PlantGSEA
Description: 2-oxoisovalerate dehydrogenase E2 component (dihydrolipoyl transacylase)

Genes (2):
- Potri.010G011300
- Potri.008G219700
